Pathway: Steroid degradation - Marinomonas foliarum
KEGG pathway mfoi00984
Organism: Marinomonas foliarum (Prokaryotes > Bacteria > other Gammaproteobacteria > Marinomonas)
Genes are placed on KEGG's reference pathway by orthology. The organism may not use every step.
Class: Metabolism > Xenobiotics biodegradation and metabolism

Reactions
- 3-[(3aS,4S,5R,7aS)-5-Hydroxy-7a-methyl-1-oxooctahydro-1H-inden-4-yl]-3-oxopropanoyl-CoA => Acetyl-CoA + (3aS,4S,5R,7aS)-5-Hydroxy-7a-methyl-1-oxooctahydro-1H-indene-4-carboxyl-CoA. 3-[(3aS,4S,5R,7aS)-5-Hydroxy-7a-methyl-1-oxooctahydro-1H-inden-4-yl]-3-oxopropanoyl-CoA + CoA <=> (3aS,4S,5R,7aS)-5-Hydroxy-7a-methyl-1-oxooctahydro-1H-indene-4-carboxyl-CoA + Acetyl-CoA (R13479, EC 2.3.1.16). Catalysed by acetyl-CoA acyltransferase: fadA (JSY38_03225).
- 9-Carboxy-6-methyl-3,7-dioxononanoyl-CoA => Acetyl-CoA + 7-Carboxy-4-methyl-5-oxoheptanoyl-CoA. 9-Carboxy-6-methyl-3,7-dioxononanoyl-CoA + CoA <=> 7-Carboxy-4-methyl-5-oxoheptanoyl-CoA + Acetyl-CoA (R13483, EC 2.3.1.16). Catalysed by acetyl-CoA acyltransferase: fadA.
- 3,24-Dioxocholest-4-en-26-oyl-CoA => Propanoyl-CoA + 3-Oxochol-4-en-24-oyl-CoA. 3,24-Dioxocholest-4-en-26-oyl-CoA + CoA <=> 3-Oxochol-4-en-24-oyl-CoA + Propanoyl-CoA (R13467, EC 2.3.1.16). Catalysed by acetyl-CoA acyltransferase: fadA.
- 3,22-Dioxochol-4-en-24-oyl-CoA => Acetyl-CoA + 3-Oxopregnene-20-carboxyl-CoA. 3,22-Dioxochol-4-en-24-oyl-CoA + CoA <=> 3-Oxopregnene-20-carboxyl-CoA + Acetyl-CoA (R13471, EC 2.3.1.16). Catalysed by acetyl-CoA acyltransferase: fadA.
